Reactions with no subsystem in Lachancea thermotolerans (part 12 of 18)
Subsystem of ecModel_batch_improved (Yeast-Species-GEMs, ec_Lachancea_thermotolerans_GEM), a genome-scale metabolic model of Lachancea thermotolerans. It holds 3504 reactions and 642 genes.

reaction | equation | compartment | EC | gene rule | PMID
1-phosphatidyl-1D-myo-inositol 3-phosphate (1-16:1, 2-18:1) transport, vacuolar membrane-Golgi membrane (reversible) | 1-phosphatidyl-1D-myo-inositol 3-phosphate (1-16:1, 2-18:1) [Golgi membrane] -> 1-phosphatidyl-1D-myo-inositol 3-phosphate (1-16:1, 2-18:1) [vacuolar membrane] | several | - | - | -
PI 3,5-P2 phosphatase (1-18:0, 2-18:1), vacuolar membrane | H2O + 1-phosphatidyl-1D-myo-inositol 3,5-bisphosphate (1-18:0, 2-18:1) -> phosphate + 1-phosphatidyl-1D-myo-inositol 3-phosphate (1-18:0, 2-18:1) | vacuolar membrane | 3.1.3.- | C5DFD3_LACTC and C5DJW0_LACTC | -
1-phosphatidyl-1D-myo-inositol 3-phosphate (1-18:0, 2-18:1) transport, vacuolar membrane-ER membrane | 1-phosphatidyl-1D-myo-inositol 3-phosphate (1-18:0, 2-18:1) [vacuolar membrane] -> 1-phosphatidyl-1D-myo-inositol 3-phosphate (1-18:0, 2-18:1) [endoplasmic reticulum membrane] | several | - | - | -
1-phosphatidyl-1D-myo-inositol 3-phosphate (1-18:0, 2-18:1) transport, vacuolar membrane-ER membrane (reversible) | 1-phosphatidyl-1D-myo-inositol 3-phosphate (1-18:0, 2-18:1) [endoplasmic reticulum membrane] -> 1-phosphatidyl-1D-myo-inositol 3-phosphate (1-18:0, 2-18:1) [vacuolar membrane] | several | - | - | -
1-phosphatidyl-1D-myo-inositol 3-phosphate (1-18:0, 2-18:1) transport, vacuolar membrane-Golgi membrane | 1-phosphatidyl-1D-myo-inositol 3-phosphate (1-18:0, 2-18:1) [vacuolar membrane] -> 1-phosphatidyl-1D-myo-inositol 3-phosphate (1-18:0, 2-18:1) [Golgi membrane] | several | - | - | -
1-phosphatidyl-1D-myo-inositol 3-phosphate (1-18:0, 2-18:1) transport, vacuolar membrane-Golgi membrane (reversible) | 1-phosphatidyl-1D-myo-inositol 3-phosphate (1-18:0, 2-18:1) [Golgi membrane] -> 1-phosphatidyl-1D-myo-inositol 3-phosphate (1-18:0, 2-18:1) [vacuolar membrane] | several | - | - | -
PI 3,5-P2 phosphatase (1-18:1, 2-18:1), vacuolar membrane | H2O + 1-phosphatidyl-1D-myo-inositol 3,5-bisphosphate (1-18:1, 2-18:1) -> phosphate + 1-phosphatidyl-1D-myo-inositol 3-phosphate (1-18:1, 2-18:1) | vacuolar membrane | 3.1.3.- | C5DFD3_LACTC and C5DJW0_LACTC | -
1-phosphatidyl-1D-myo-inositol 3-phosphate (1-18:1, 2-18:1) transport, vacuolar membrane-ER membrane | 1-phosphatidyl-1D-myo-inositol 3-phosphate (1-18:1, 2-18:1) [vacuolar membrane] -> 1-phosphatidyl-1D-myo-inositol 3-phosphate (1-18:1, 2-18:1) [endoplasmic reticulum membrane] | several | - | - | -
1-phosphatidyl-1D-myo-inositol 3-phosphate (1-18:1, 2-18:1) transport, vacuolar membrane-ER membrane (reversible) | 1-phosphatidyl-1D-myo-inositol 3-phosphate (1-18:1, 2-18:1) [endoplasmic reticulum membrane] -> 1-phosphatidyl-1D-myo-inositol 3-phosphate (1-18:1, 2-18:1) [vacuolar membrane] | several | - | - | -
1-phosphatidyl-1D-myo-inositol 3-phosphate (1-18:1, 2-18:1) transport, vacuolar membrane-Golgi membrane | 1-phosphatidyl-1D-myo-inositol 3-phosphate (1-18:1, 2-18:1) [vacuolar membrane] -> 1-phosphatidyl-1D-myo-inositol 3-phosphate (1-18:1, 2-18:1) [Golgi membrane] | several | - | - | -
1-phosphatidyl-1D-myo-inositol 3-phosphate (1-18:1, 2-18:1) transport, vacuolar membrane-Golgi membrane (reversible) | 1-phosphatidyl-1D-myo-inositol 3-phosphate (1-18:1, 2-18:1) [Golgi membrane] -> 1-phosphatidyl-1D-myo-inositol 3-phosphate (1-18:1, 2-18:1) [vacuolar membrane] | several | - | - | -
DGPP phosphatase (1-16:0, 2-16:1), Golgi membrane | H2O + 1,2-diacylglycerol 3-diphosphate (1-16:0, 2-16:1) -> phosphatidate (1-16:0, 2-16:1) + phosphate + H+ | Golgi membrane | 3.1.3.-, 3.1.3.4 | C5DK49_LACTC | -
PA kinase (1-16:0, 2-16:1), Golgi membrane | phosphatidate (1-16:0, 2-16:1) + ATP -> ADP + 1,2-diacylglycerol 3-diphosphate (1-16:0, 2-16:1) | Golgi membrane | - | - | -
PA kinase (1-16:0, 2-16:1), Golgi membrane (reversible) | ADP + 1,2-diacylglycerol 3-diphosphate (1-16:0, 2-16:1) -> phosphatidate (1-16:0, 2-16:1) + ATP | Golgi membrane | - | - | -
phosphatidate (1-16:0, 2-16:1) transport, ER membrane-Golgi membrane (reversible) | phosphatidate (1-16:0, 2-16:1) [Golgi membrane] -> phosphatidate (1-16:0, 2-16:1) [endoplasmic reticulum membrane] | several | - | - | -
phosphatidate (1-16:0, 2-16:1) transport, ER membrane-mitochondrial membrane | phosphatidate (1-16:0, 2-16:1) [endoplasmic reticulum membrane] -> phosphatidate (1-16:0, 2-16:1) [mitochondrial membrane] | several | - | - | -
phosphatidate (1-16:0, 2-16:1) transport, ER membrane-mitochondrial membrane (reversible) | phosphatidate (1-16:0, 2-16:1) [mitochondrial membrane] -> phosphatidate (1-16:0, 2-16:1) [endoplasmic reticulum membrane] | several | - | - | -
phosphatidate (1-16:0, 2-16:1) transport, ER membrane-Golgi membrane | phosphatidate (1-16:0, 2-16:1) [endoplasmic reticulum membrane] -> phosphatidate (1-16:0, 2-16:1) [Golgi membrane] | several | - | - | -
phosphatidate (1-16:0, 2-16:1) transport, ER membrane-vacuolar membrane | phosphatidate (1-16:0, 2-16:1) [endoplasmic reticulum membrane] -> phosphatidate (1-16:0, 2-16:1) [vacuolar membrane] | several | - | - | -
PA kinase (1-16:0, 2-16:1), vacuolar membrane | phosphatidate (1-16:0, 2-16:1) + ATP -> ADP + 1,2-diacylglycerol 3-diphosphate (1-16:0, 2-16:1) | vacuolar membrane | - | - | -
PA kinase (1-16:0, 2-16:1), vacuolar membrane (reversible) | ADP + 1,2-diacylglycerol 3-diphosphate (1-16:0, 2-16:1) -> phosphatidate (1-16:0, 2-16:1) + ATP | vacuolar membrane | - | - | -
phosphatidate (1-16:0, 2-16:1) transport, ER membrane-vacuolar membrane (reversible) | phosphatidate (1-16:0, 2-16:1) [vacuolar membrane] -> phosphatidate (1-16:0, 2-16:1) [endoplasmic reticulum membrane] | several | - | - | -
phosphatidate (1-16:0, 2-16:1) [endoplasmic reticulum membrane] SLIME rxn | phosphatidate (1-16:0, 2-16:1) [endoplasmic reticulum membrane] -> 0.64487 phosphatidate backbone [endoplasmic reticulum membrane] + 0.256429 C16:0 chain [cytoplasm] + 0.254413 C16:1 chain [cytoplasm] | several | - | - | -
phosphatidate transport | phosphatidate backbone [endoplasmic reticulum membrane] -> phosphatidate backbone [cytoplasm] | several | - | - | -
phosphatidate (1-16:0, 2-16:1) transport, cell envelope-ER membrane (reversible) | phosphatidate (1-16:0, 2-16:1) [endoplasmic reticulum membrane] -> phosphatidate (1-16:0, 2-16:1) [cell envelope] | several | - | - | -
phosphatidate (1-16:0, 2-16:1) transport, cell envelope-ER membrane | phosphatidate (1-16:0, 2-16:1) [cell envelope] -> phosphatidate (1-16:0, 2-16:1) [endoplasmic reticulum membrane] | several | - | - | -
DGPP phosphatase (1-16:1, 2-16:1), Golgi membrane | H2O + 1,2-diacylglycerol 3-diphosphate (1-16:1, 2-16:1) -> phosphate + phosphatidate (1-16:1, 2-16:1) + H+ | Golgi membrane | 3.1.3.-, 3.1.3.4 | C5DK49_LACTC | -
PA kinase (1-16:1, 2-16:1), Golgi membrane | phosphatidate (1-16:1, 2-16:1) + ATP -> ADP + 1,2-diacylglycerol 3-diphosphate (1-16:1, 2-16:1) | Golgi membrane | - | - | -
PA kinase (1-16:1, 2-16:1), Golgi membrane (reversible) | ADP + 1,2-diacylglycerol 3-diphosphate (1-16:1, 2-16:1) -> phosphatidate (1-16:1, 2-16:1) + ATP | Golgi membrane | - | - | -
phosphatidate (1-16:1, 2-16:1) transport, ER membrane-Golgi membrane (reversible) | phosphatidate (1-16:1, 2-16:1) [Golgi membrane] -> phosphatidate (1-16:1, 2-16:1) [endoplasmic reticulum membrane] | several | - | - | -
phosphatidate (1-16:1, 2-16:1) transport, ER membrane-mitochondrial membrane | phosphatidate (1-16:1, 2-16:1) [endoplasmic reticulum membrane] -> phosphatidate (1-16:1, 2-16:1) [mitochondrial membrane] | several | - | - | -
phosphatidate (1-16:1, 2-16:1) transport, ER membrane-mitochondrial membrane (reversible) | phosphatidate (1-16:1, 2-16:1) [mitochondrial membrane] -> phosphatidate (1-16:1, 2-16:1) [endoplasmic reticulum membrane] | several | - | - | -
phosphatidate (1-16:1, 2-16:1) transport, ER membrane-Golgi membrane | phosphatidate (1-16:1, 2-16:1) [endoplasmic reticulum membrane] -> phosphatidate (1-16:1, 2-16:1) [Golgi membrane] | several | - | - | -
phosphatidate (1-16:1, 2-16:1) transport, ER membrane-vacuolar membrane | phosphatidate (1-16:1, 2-16:1) [endoplasmic reticulum membrane] -> phosphatidate (1-16:1, 2-16:1) [vacuolar membrane] | several | - | - | -
PA kinase (1-16:1, 2-16:1), vacuolar membrane | phosphatidate (1-16:1, 2-16:1) + ATP -> ADP + 1,2-diacylglycerol 3-diphosphate (1-16:1, 2-16:1) | vacuolar membrane | - | - | -
PA kinase (1-16:1, 2-16:1), vacuolar membrane (reversible) | ADP + 1,2-diacylglycerol 3-diphosphate (1-16:1, 2-16:1) -> phosphatidate (1-16:1, 2-16:1) + ATP | vacuolar membrane | - | - | -
phosphatidate (1-16:1, 2-16:1) transport, ER membrane-vacuolar membrane (reversible) | phosphatidate (1-16:1, 2-16:1) [vacuolar membrane] -> phosphatidate (1-16:1, 2-16:1) [endoplasmic reticulum membrane] | several | - | - | -
phosphatidate (1-16:1, 2-16:1) [endoplasmic reticulum membrane] SLIME rxn | phosphatidate (1-16:1, 2-16:1) [endoplasmic reticulum membrane] -> 0.64487 phosphatidate backbone [endoplasmic reticulum membrane] + 0.508826 C16:1 chain [cytoplasm] | several | - | - | -
phosphatidate (1-16:1, 2-16:1) transport, cell envelope-ER membrane (reversible) | phosphatidate (1-16:1, 2-16:1) [endoplasmic reticulum membrane] -> phosphatidate (1-16:1, 2-16:1) [cell envelope] | several | - | - | -
phosphatidate (1-16:1, 2-16:1) transport, cell envelope-ER membrane | phosphatidate (1-16:1, 2-16:1) [cell envelope] -> phosphatidate (1-16:1, 2-16:1) [endoplasmic reticulum membrane] | several | - | - | -
DGPP phosphatase (1-18:0, 2-16:1), Golgi membrane | H2O + 1,2-diacylglycerol 3-diphosphate (1-18:0, 2-16:1) -> phosphate + phosphatidate (1-18:0, 2-16:1) + H+ | Golgi membrane | 3.1.3.-, 3.1.3.4 | C5DK49_LACTC | -
PA kinase (1-18:0, 2-16:1), Golgi membrane | phosphatidate (1-18:0, 2-16:1) + ATP -> ADP + 1,2-diacylglycerol 3-diphosphate (1-18:0, 2-16:1) | Golgi membrane | - | - | -
PA kinase (1-18:0, 2-16:1), Golgi membrane (reversible) | ADP + 1,2-diacylglycerol 3-diphosphate (1-18:0, 2-16:1) -> phosphatidate (1-18:0, 2-16:1) + ATP | Golgi membrane | - | - | -
phosphatidate (1-18:0, 2-16:1) transport, ER membrane-Golgi membrane (reversible) | phosphatidate (1-18:0, 2-16:1) [Golgi membrane] -> phosphatidate (1-18:0, 2-16:1) [endoplasmic reticulum membrane] | several | - | - | -
phosphatidate (1-18:0, 2-16:1) transport, ER membrane-mitochondrial membrane | phosphatidate (1-18:0, 2-16:1) [endoplasmic reticulum membrane] -> phosphatidate (1-18:0, 2-16:1) [mitochondrial membrane] | several | - | - | -
phosphatidate (1-18:0, 2-16:1) transport, ER membrane-mitochondrial membrane (reversible) | phosphatidate (1-18:0, 2-16:1) [mitochondrial membrane] -> phosphatidate (1-18:0, 2-16:1) [endoplasmic reticulum membrane] | several | - | - | -
phosphatidate (1-18:0, 2-16:1) transport, ER membrane-Golgi membrane | phosphatidate (1-18:0, 2-16:1) [endoplasmic reticulum membrane] -> phosphatidate (1-18:0, 2-16:1) [Golgi membrane] | several | - | - | -
phosphatidate (1-18:0, 2-16:1) transport, ER membrane-vacuolar membrane | phosphatidate (1-18:0, 2-16:1) [endoplasmic reticulum membrane] -> phosphatidate (1-18:0, 2-16:1) [vacuolar membrane] | several | - | - | -
PA kinase (1-18:0, 2-16:1), vacuolar membrane | phosphatidate (1-18:0, 2-16:1) + ATP -> ADP + 1,2-diacylglycerol 3-diphosphate (1-18:0, 2-16:1) | vacuolar membrane | - | - | -
PA kinase (1-18:0, 2-16:1), vacuolar membrane (reversible) | ADP + 1,2-diacylglycerol 3-diphosphate (1-18:0, 2-16:1) -> phosphatidate (1-18:0, 2-16:1) + ATP | vacuolar membrane | - | - | -
phosphatidate (1-18:0, 2-16:1) transport, ER membrane-vacuolar membrane (reversible) | phosphatidate (1-18:0, 2-16:1) [vacuolar membrane] -> phosphatidate (1-18:0, 2-16:1) [endoplasmic reticulum membrane] | several | - | - | -
phosphatidate (1-18:0, 2-16:1) [endoplasmic reticulum membrane] SLIME rxn | phosphatidate (1-18:0, 2-16:1) [endoplasmic reticulum membrane] -> 0.67494 phosphatidate backbone [endoplasmic reticulum membrane] + 0.254413 C16:1 chain [cytoplasm] + 0.284483 C18:0 chain [cytoplasm] | several | - | - | -
phosphatidate (1-18:0, 2-16:1) transport, cell envelope-ER membrane (reversible) | phosphatidate (1-18:0, 2-16:1) [endoplasmic reticulum membrane] -> phosphatidate (1-18:0, 2-16:1) [cell envelope] | several | - | - | -
phosphatidate (1-18:0, 2-16:1) transport, cell envelope-ER membrane | phosphatidate (1-18:0, 2-16:1) [cell envelope] -> phosphatidate (1-18:0, 2-16:1) [endoplasmic reticulum membrane] | several | - | - | -
DGPP phosphatase (1-18:1, 2-16:1), Golgi membrane | H2O + 1,2-diacylglycerol 3-diphosphate (1-18:1, 2-16:1) -> phosphate + phosphatidate (1-18:1, 2-16:1) + H+ | Golgi membrane | 3.1.3.-, 3.1.3.4 | C5DK49_LACTC | -
PA kinase (1-18:1, 2-16:1), Golgi membrane | phosphatidate (1-18:1, 2-16:1) + ATP -> ADP + 1,2-diacylglycerol 3-diphosphate (1-18:1, 2-16:1) | Golgi membrane | - | - | -
PA kinase (1-18:1, 2-16:1), Golgi membrane (reversible) | ADP + 1,2-diacylglycerol 3-diphosphate (1-18:1, 2-16:1) -> phosphatidate (1-18:1, 2-16:1) + ATP | Golgi membrane | - | - | -
phosphatidate (1-18:1, 2-16:1) transport, ER membrane-Golgi membrane (reversible) | phosphatidate (1-18:1, 2-16:1) [Golgi membrane] -> phosphatidate (1-18:1, 2-16:1) [endoplasmic reticulum membrane] | several | - | - | -
phosphatidate (1-18:1, 2-16:1) transport, ER membrane-mitochondrial membrane | phosphatidate (1-18:1, 2-16:1) [endoplasmic reticulum membrane] -> phosphatidate (1-18:1, 2-16:1) [mitochondrial membrane] | several | - | - | -
phosphatidate (1-18:1, 2-16:1) transport, ER membrane-mitochondrial membrane (reversible) | phosphatidate (1-18:1, 2-16:1) [mitochondrial membrane] -> phosphatidate (1-18:1, 2-16:1) [endoplasmic reticulum membrane] | several | - | - | -
phosphatidate (1-18:1, 2-16:1) transport, ER membrane-Golgi membrane | phosphatidate (1-18:1, 2-16:1) [endoplasmic reticulum membrane] -> phosphatidate (1-18:1, 2-16:1) [Golgi membrane] | several | - | - | -
phosphatidate (1-18:1, 2-16:1) transport, ER membrane-vacuolar membrane | phosphatidate (1-18:1, 2-16:1) [endoplasmic reticulum membrane] -> phosphatidate (1-18:1, 2-16:1) [vacuolar membrane] | several | - | - | -
PA kinase (1-18:1, 2-16:1), vacuolar membrane | phosphatidate (1-18:1, 2-16:1) + ATP -> ADP + 1,2-diacylglycerol 3-diphosphate (1-18:1, 2-16:1) | vacuolar membrane | - | - | -
PA kinase (1-18:1, 2-16:1), vacuolar membrane (reversible) | ADP + 1,2-diacylglycerol 3-diphosphate (1-18:1, 2-16:1) -> phosphatidate (1-18:1, 2-16:1) + ATP | vacuolar membrane | - | - | -
phosphatidate (1-18:1, 2-16:1) transport, ER membrane-vacuolar membrane (reversible) | phosphatidate (1-18:1, 2-16:1) [vacuolar membrane] -> phosphatidate (1-18:1, 2-16:1) [endoplasmic reticulum membrane] | several | - | - | -
phosphatidate (1-18:1, 2-16:1) [endoplasmic reticulum membrane] SLIME rxn | phosphatidate (1-18:1, 2-16:1) [endoplasmic reticulum membrane] -> 0.672924 phosphatidate backbone [endoplasmic reticulum membrane] + 0.254413 C16:1 chain [cytoplasm] + 0.282467 C18:1 chain [cytoplasm] | several | - | - | -
phosphatidate (1-18:1, 2-16:1) transport, cell envelope-ER membrane (reversible) | phosphatidate (1-18:1, 2-16:1) [endoplasmic reticulum membrane] -> phosphatidate (1-18:1, 2-16:1) [cell envelope] | several | - | - | -
phosphatidate (1-18:1, 2-16:1) transport, cell envelope-ER membrane | phosphatidate (1-18:1, 2-16:1) [cell envelope] -> phosphatidate (1-18:1, 2-16:1) [endoplasmic reticulum membrane] | several | - | - | -
DGPP phosphatase (1-16:0, 2-18:1), Golgi membrane | H2O + 1,2-diacylglycerol 3-diphosphate (1-16:0, 2-18:1) -> phosphate + phosphatidate (1-16:0, 2-18:1) + H+ | Golgi membrane | 3.1.3.-, 3.1.3.4 | C5DK49_LACTC | -
PA kinase (1-16:0, 2-18:1), Golgi membrane | phosphatidate (1-16:0, 2-18:1) + ATP -> ADP + 1,2-diacylglycerol 3-diphosphate (1-16:0, 2-18:1) | Golgi membrane | - | - | -
PA kinase (1-16:0, 2-18:1), Golgi membrane (reversible) | ADP + 1,2-diacylglycerol 3-diphosphate (1-16:0, 2-18:1) -> phosphatidate (1-16:0, 2-18:1) + ATP | Golgi membrane | - | - | -
phosphatidate (1-16:0, 2-18:1) transport, ER membrane-Golgi membrane (reversible) | phosphatidate (1-16:0, 2-18:1) [Golgi membrane] -> phosphatidate (1-16:0, 2-18:1) [endoplasmic reticulum membrane] | several | - | - | -
phosphatidate (1-16:0, 2-18:1) transport, ER membrane-mitochondrial membrane | phosphatidate (1-16:0, 2-18:1) [endoplasmic reticulum membrane] -> phosphatidate (1-16:0, 2-18:1) [mitochondrial membrane] | several | - | - | -
phosphatidate (1-16:0, 2-18:1) transport, ER membrane-mitochondrial membrane (reversible) | phosphatidate (1-16:0, 2-18:1) [mitochondrial membrane] -> phosphatidate (1-16:0, 2-18:1) [endoplasmic reticulum membrane] | several | - | - | -
phosphatidate (1-16:0, 2-18:1) transport, ER membrane-Golgi membrane | phosphatidate (1-16:0, 2-18:1) [endoplasmic reticulum membrane] -> phosphatidate (1-16:0, 2-18:1) [Golgi membrane] | several | - | - | -
phosphatidate (1-16:0, 2-18:1) transport, ER membrane-vacuolar membrane | phosphatidate (1-16:0, 2-18:1) [endoplasmic reticulum membrane] -> phosphatidate (1-16:0, 2-18:1) [vacuolar membrane] | several | - | - | -
PA kinase (1-16:0, 2-18:1), vacuolar membrane | phosphatidate (1-16:0, 2-18:1) + ATP -> ADP + 1,2-diacylglycerol 3-diphosphate (1-16:0, 2-18:1) | vacuolar membrane | - | - | -
PA kinase (1-16:0, 2-18:1), vacuolar membrane (reversible) | ADP + 1,2-diacylglycerol 3-diphosphate (1-16:0, 2-18:1) -> phosphatidate (1-16:0, 2-18:1) + ATP | vacuolar membrane | - | - | -
phosphatidate (1-16:0, 2-18:1) transport, ER membrane-vacuolar membrane (reversible) | phosphatidate (1-16:0, 2-18:1) [vacuolar membrane] -> phosphatidate (1-16:0, 2-18:1) [endoplasmic reticulum membrane] | several | - | - | -
phosphatidate (1-16:0, 2-18:1) [endoplasmic reticulum membrane] SLIME rxn | phosphatidate (1-16:0, 2-18:1) [endoplasmic reticulum membrane] -> 0.67494 phosphatidate backbone [endoplasmic reticulum membrane] + 0.256429 C16:0 chain [cytoplasm] + 0.282467 C18:1 chain [cytoplasm] | several | - | - | -
phosphatidate (1-16:0, 2-18:1) transport, lipid particle-ER membrane (reversible) | phosphatidate (1-16:0, 2-18:1) [endoplasmic reticulum membrane] -> phosphatidate (1-16:0, 2-18:1) [lipid particle] | several | - | - | -
phosphatidate (1-16:0, 2-18:1) transport, lipid particle-ER membrane | phosphatidate (1-16:0, 2-18:1) [lipid particle] -> phosphatidate (1-16:0, 2-18:1) [endoplasmic reticulum membrane] | several | - | - | -
phosphatidate (1-16:0, 2-18:1) transport, cell envelope-ER membrane (reversible) | phosphatidate (1-16:0, 2-18:1) [endoplasmic reticulum membrane] -> phosphatidate (1-16:0, 2-18:1) [cell envelope] | several | - | - | -
phosphatidate (1-16:0, 2-18:1) transport, cell envelope-ER membrane | phosphatidate (1-16:0, 2-18:1) [cell envelope] -> phosphatidate (1-16:0, 2-18:1) [endoplasmic reticulum membrane] | several | - | - | -
DGPP phosphatase (1-16:1, 2-18:1), Golgi membrane | H2O + 1,2-diacylglycerol 3-diphosphate (1-16:1, 2-18:1) -> phosphate + phosphatidate (1-16:1, 2-18:1) + H+ | Golgi membrane | 3.1.3.-, 3.1.3.4 | C5DK49_LACTC | -
PA kinase (1-16:1, 2-18:1), Golgi membrane | phosphatidate (1-16:1, 2-18:1) + ATP -> ADP + 1,2-diacylglycerol 3-diphosphate (1-16:1, 2-18:1) | Golgi membrane | - | - | -
PA kinase (1-16:1, 2-18:1), Golgi membrane (reversible) | ADP + 1,2-diacylglycerol 3-diphosphate (1-16:1, 2-18:1) -> phosphatidate (1-16:1, 2-18:1) + ATP | Golgi membrane | - | - | -
phosphatidate (1-16:1, 2-18:1) transport, ER membrane-Golgi membrane (reversible) | phosphatidate (1-16:1, 2-18:1) [Golgi membrane] -> phosphatidate (1-16:1, 2-18:1) [endoplasmic reticulum membrane] | several | - | - | -
phosphatidate (1-16:1, 2-18:1) transport, ER membrane-mitochondrial membrane | phosphatidate (1-16:1, 2-18:1) [endoplasmic reticulum membrane] -> phosphatidate (1-16:1, 2-18:1) [mitochondrial membrane] | several | - | - | -
phosphatidate (1-16:1, 2-18:1) transport, ER membrane-mitochondrial membrane (reversible) | phosphatidate (1-16:1, 2-18:1) [mitochondrial membrane] -> phosphatidate (1-16:1, 2-18:1) [endoplasmic reticulum membrane] | several | - | - | -
phosphatidate (1-16:1, 2-18:1) transport, ER membrane-Golgi membrane | phosphatidate (1-16:1, 2-18:1) [endoplasmic reticulum membrane] -> phosphatidate (1-16:1, 2-18:1) [Golgi membrane] | several | - | - | -
phosphatidate (1-16:1, 2-18:1) transport, ER membrane-vacuolar membrane | phosphatidate (1-16:1, 2-18:1) [endoplasmic reticulum membrane] -> phosphatidate (1-16:1, 2-18:1) [vacuolar membrane] | several | - | - | -
PA kinase (1-16:1, 2-18:1), vacuolar membrane | phosphatidate (1-16:1, 2-18:1) + ATP -> ADP + 1,2-diacylglycerol 3-diphosphate (1-16:1, 2-18:1) | vacuolar membrane | - | - | -
PA kinase (1-16:1, 2-18:1), vacuolar membrane (reversible) | ADP + 1,2-diacylglycerol 3-diphosphate (1-16:1, 2-18:1) -> phosphatidate (1-16:1, 2-18:1) + ATP | vacuolar membrane | - | - | -
phosphatidate (1-16:1, 2-18:1) transport, ER membrane-vacuolar membrane (reversible) | phosphatidate (1-16:1, 2-18:1) [vacuolar membrane] -> phosphatidate (1-16:1, 2-18:1) [endoplasmic reticulum membrane] | several | - | - | -
phosphatidate (1-16:1, 2-18:1) [endoplasmic reticulum membrane] SLIME rxn | phosphatidate (1-16:1, 2-18:1) [endoplasmic reticulum membrane] -> 0.672924 phosphatidate backbone [endoplasmic reticulum membrane] + 0.254413 C16:1 chain [cytoplasm] + 0.282467 C18:1 chain [cytoplasm] | several | - | - | -
phosphatidate (1-16:1, 2-18:1) transport, lipid particle-ER membrane (reversible) | phosphatidate (1-16:1, 2-18:1) [endoplasmic reticulum membrane] -> phosphatidate (1-16:1, 2-18:1) [lipid particle] | several | - | - | -
phosphatidate (1-16:1, 2-18:1) transport, lipid particle-ER membrane | phosphatidate (1-16:1, 2-18:1) [lipid particle] -> phosphatidate (1-16:1, 2-18:1) [endoplasmic reticulum membrane] | several | - | - | -
phosphatidate (1-16:1, 2-18:1) transport, cell envelope-ER membrane (reversible) | phosphatidate (1-16:1, 2-18:1) [endoplasmic reticulum membrane] -> phosphatidate (1-16:1, 2-18:1) [cell envelope] | several | - | - | -
phosphatidate (1-16:1, 2-18:1) transport, cell envelope-ER membrane | phosphatidate (1-16:1, 2-18:1) [cell envelope] -> phosphatidate (1-16:1, 2-18:1) [endoplasmic reticulum membrane] | several | - | - | -
DGPP phosphatase (1-18:0, 2-18:1), Golgi membrane | H2O + 1,2-diacylglycerol 3-diphosphate (1-18:0, 2-18:1) -> phosphate + phosphatidate (1-18:0, 2-18:1) + H+ | Golgi membrane | 3.1.3.-, 3.1.3.4 | C5DK49_LACTC | -
PA kinase (1-18:0, 2-18:1), Golgi membrane | phosphatidate (1-18:0, 2-18:1) + ATP -> ADP + 1,2-diacylglycerol 3-diphosphate (1-18:0, 2-18:1) | Golgi membrane | - | - | -
PA kinase (1-18:0, 2-18:1), Golgi membrane (reversible) | ADP + 1,2-diacylglycerol 3-diphosphate (1-18:0, 2-18:1) -> phosphatidate (1-18:0, 2-18:1) + ATP | Golgi membrane | - | - | -
phosphatidate (1-18:0, 2-18:1) transport, ER membrane-Golgi membrane (reversible) | phosphatidate (1-18:0, 2-18:1) [Golgi membrane] -> phosphatidate (1-18:0, 2-18:1) [endoplasmic reticulum membrane] | several | - | - | -
phosphatidate (1-18:0, 2-18:1) transport, ER membrane-Golgi membrane | phosphatidate (1-18:0, 2-18:1) [endoplasmic reticulum membrane] -> phosphatidate (1-18:0, 2-18:1) [Golgi membrane] | several | - | - | -
phosphatidate (1-18:0, 2-18:1) transport, ER membrane-vacuolar membrane | phosphatidate (1-18:0, 2-18:1) [endoplasmic reticulum membrane] -> phosphatidate (1-18:0, 2-18:1) [vacuolar membrane] | several | - | - | -
PA kinase (1-18:0, 2-18:1), vacuolar membrane | phosphatidate (1-18:0, 2-18:1) + ATP -> ADP + 1,2-diacylglycerol 3-diphosphate (1-18:0, 2-18:1) | vacuolar membrane | - | - | -
PA kinase (1-18:0, 2-18:1), vacuolar membrane (reversible) | ADP + 1,2-diacylglycerol 3-diphosphate (1-18:0, 2-18:1) -> phosphatidate (1-18:0, 2-18:1) + ATP | vacuolar membrane | - | - | -
phosphatidate (1-18:0, 2-18:1) transport, ER membrane-vacuolar membrane (reversible) | phosphatidate (1-18:0, 2-18:1) [vacuolar membrane] -> phosphatidate (1-18:0, 2-18:1) [endoplasmic reticulum membrane] | several | - | - | -
phosphatidate (1-18:0, 2-18:1) [endoplasmic reticulum membrane] SLIME rxn | phosphatidate (1-18:0, 2-18:1) [endoplasmic reticulum membrane] -> 0.702993 phosphatidate backbone [endoplasmic reticulum membrane] + 0.284483 C18:0 chain [cytoplasm] + 0.282467 C18:1 chain [cytoplasm] | several | - | - | -
phosphatidate (1-18:0, 2-18:1) transport, lipid particle-ER membrane (reversible) | phosphatidate (1-18:0, 2-18:1) [endoplasmic reticulum membrane] -> phosphatidate (1-18:0, 2-18:1) [lipid particle] | several | - | - | -
phosphatidate (1-18:0, 2-18:1) transport, lipid particle-ER membrane | phosphatidate (1-18:0, 2-18:1) [lipid particle] -> phosphatidate (1-18:0, 2-18:1) [endoplasmic reticulum membrane] | several | - | - | -
phosphatidate (1-18:0, 2-18:1) transport, cell envelope-ER membrane (reversible) | phosphatidate (1-18:0, 2-18:1) [endoplasmic reticulum membrane] -> phosphatidate (1-18:0, 2-18:1) [cell envelope] | several | - | - | -
phosphatidate (1-18:0, 2-18:1) transport, cell envelope-ER membrane | phosphatidate (1-18:0, 2-18:1) [cell envelope] -> phosphatidate (1-18:0, 2-18:1) [endoplasmic reticulum membrane] | several | - | - | -
DGPP phosphatase (1-18:1, 2-18:1), Golgi membrane | H2O + 1,2-diacylglycerol 3-diphosphate (1-18:1, 2-18:1) -> phosphate + phosphatidate (1-18:1, 2-18:1) + H+ | Golgi membrane | 3.1.3.-, 3.1.3.4 | C5DK49_LACTC | -
PA kinase (1-18:1, 2-18:1), Golgi membrane | phosphatidate (1-18:1, 2-18:1) + ATP -> ADP + 1,2-diacylglycerol 3-diphosphate (1-18:1, 2-18:1) | Golgi membrane | - | - | -
PA kinase (1-18:1, 2-18:1), Golgi membrane (reversible) | ADP + 1,2-diacylglycerol 3-diphosphate (1-18:1, 2-18:1) -> phosphatidate (1-18:1, 2-18:1) + ATP | Golgi membrane | - | - | -
phosphatidate (1-18:1, 2-18:1) transport, ER membrane-Golgi membrane (reversible) | phosphatidate (1-18:1, 2-18:1) [Golgi membrane] -> phosphatidate (1-18:1, 2-18:1) [endoplasmic reticulum membrane] | several | - | - | -
phosphatidate (1-18:1, 2-18:1) transport, ER membrane-Golgi membrane | phosphatidate (1-18:1, 2-18:1) [endoplasmic reticulum membrane] -> phosphatidate (1-18:1, 2-18:1) [Golgi membrane] | several | - | - | -
phosphatidate (1-18:1, 2-18:1) transport, ER membrane-vacuolar membrane | phosphatidate (1-18:1, 2-18:1) [endoplasmic reticulum membrane] -> phosphatidate (1-18:1, 2-18:1) [vacuolar membrane] | several | - | - | -
PA kinase (1-18:1, 2-18:1), vacuolar membrane | phosphatidate (1-18:1, 2-18:1) + ATP -> ADP + 1,2-diacylglycerol 3-diphosphate (1-18:1, 2-18:1) | vacuolar membrane | - | - | -
PA kinase (1-18:1, 2-18:1), vacuolar membrane (reversible) | ADP + 1,2-diacylglycerol 3-diphosphate (1-18:1, 2-18:1) -> phosphatidate (1-18:1, 2-18:1) + ATP | vacuolar membrane | - | - | -
phosphatidate (1-18:1, 2-18:1) transport, ER membrane-vacuolar membrane (reversible) | phosphatidate (1-18:1, 2-18:1) [vacuolar membrane] -> phosphatidate (1-18:1, 2-18:1) [endoplasmic reticulum membrane] | several | - | - | -
phosphatidate (1-18:1, 2-18:1) [endoplasmic reticulum membrane] SLIME rxn | phosphatidate (1-18:1, 2-18:1) [endoplasmic reticulum membrane] -> 0.700978 phosphatidate backbone [endoplasmic reticulum membrane] + 0.564934 C18:1 chain [cytoplasm] | several | - | - | -
phosphatidate (1-18:1, 2-18:1) transport, lipid particle-ER membrane (reversible) | phosphatidate (1-18:1, 2-18:1) [endoplasmic reticulum membrane] -> phosphatidate (1-18:1, 2-18:1) [lipid particle] | several | - | - | -
phosphatidate (1-18:1, 2-18:1) transport, lipid particle-ER membrane | phosphatidate (1-18:1, 2-18:1) [lipid particle] -> phosphatidate (1-18:1, 2-18:1) [endoplasmic reticulum membrane] | several | - | - | -
phosphatidate (1-18:1, 2-18:1) transport, cell envelope-ER membrane (reversible) | phosphatidate (1-18:1, 2-18:1) [endoplasmic reticulum membrane] -> phosphatidate (1-18:1, 2-18:1) [cell envelope] | several | - | - | -
phosphatidate (1-18:1, 2-18:1) transport, cell envelope-ER membrane | phosphatidate (1-18:1, 2-18:1) [cell envelope] -> phosphatidate (1-18:1, 2-18:1) [endoplasmic reticulum membrane] | several | - | - | -
episteryl ester hydrolase (16:1), lipid particle | H2O + episteryl palmitoleate -> H+ + palmitoleate + episterol | lipid particle | 3.1.1.13 | C5DCI9_LACTC | -
hexadecenoate (n-C16:1) transport, cytoplasm-lipid particle (reversible) | palmitoleate [lipid particle] -> palmitoleate [cytoplasm] | several | - | - | -
palmitoleate [cytoplasm] SLIME rxn | palmitoleate -> 0.253405 fatty acid backbone + 0.254413 C16:1 chain | cytoplasm | - | - | -
fatty acid transport | palmitoleate [cytoplasm] -> palmitoleate [peroxisome] | several | - | - | -
fatty acid transport (reversible) | palmitoleate [peroxisome] -> palmitoleate [cytoplasm] | several | - | - | -
palmitoleate transport, cytoplasm-ER membrane | palmitoleate [cytoplasm] -> palmitoleate [endoplasmic reticulum membrane] | several | - | - | -
palmitoleate transport, cytoplasm-ER membrane (reversible) | palmitoleate [endoplasmic reticulum membrane] -> palmitoleate [cytoplasm] | several | - | - | -
hexadecenoate (n-C16:1) transport, cytoplasm-lipid particle | palmitoleate [cytoplasm] -> palmitoleate [lipid particle] | several | - | - | -
hexadecenoate (n-C16:1) transport (reversible) | palmitoleate [cytoplasm] -> palmitoleate [extracellular] | several | - | - | -
hexadecenoate (n-C16:1) transport | palmitoleate [extracellular] -> palmitoleate [cytoplasm] | several | - | - | -
palmitoleate transport, cell envelope-cytoplasm (reversible) | palmitoleate [cytoplasm] -> palmitoleate [cell envelope] | several | - | - | -
palmitoleate transport, cell envelope-cytoplasm | palmitoleate [cell envelope] -> palmitoleate [cytoplasm] | several | - | - | -
episterol transport, ER membrane-lipid particle (reversible) | episterol [lipid particle] -> episterol [endoplasmic reticulum membrane] | several | - | - | -
episterol transport, ER membrane-lipid particle | episterol [endoplasmic reticulum membrane] -> episterol [lipid particle] | several | - | - | -
episterol transport, cytoplasm-ER membrane (reversible) | episterol [endoplasmic reticulum membrane] -> episterol [cytoplasm] | several | - | - | -
episterol transport, cytoplasm-ER membrane | episterol [cytoplasm] -> episterol [endoplasmic reticulum membrane] | several | - | - | -
episterol transport (reversible) | episterol [cytoplasm] -> episterol [extracellular] | several | - | C5DJ18_LACTC or Lachancea_thermotolerans@Seq_272 or C5DNS5_LACTC or C5DBE4_LACTC or Lachancea_thermotolerans@Seq_843 | -
episterol transport | episterol [extracellular] -> episterol [cytoplasm] | several | - | C5DJ18_LACTC or Lachancea_thermotolerans@Seq_272 or C5DNS5_LACTC or C5DBE4_LACTC or Lachancea_thermotolerans@Seq_843 | -
episteryl ester hydrolase (18:1), lipid particle | H2O + episteryl oleate -> H+ + oleate + episterol | lipid particle | 3.1.1.13 | C5DCI9_LACTC | -
fecosteryl ester hydrolase (16:1), lipid particle | H2O + fecosteryl palmitoleate -> fecosterol + H+ + palmitoleate | lipid particle | 3.1.1.13 | C5DCI9_LACTC | -
fecosterol transport, ER membrane-lipid particle (reversible) | fecosterol [lipid particle] -> fecosterol [endoplasmic reticulum membrane] | several | - | - | -
fecosterol transport, ER membrane-lipid particle | fecosterol [endoplasmic reticulum membrane] -> fecosterol [lipid particle] | several | - | - | -
fecosterol transport, cytoplasm-ER membrane (reversible) | fecosterol [endoplasmic reticulum membrane] -> fecosterol [cytoplasm] | several | - | - | -
fecosterol transport, cytoplasm-ER membrane | fecosterol [cytoplasm] -> fecosterol [endoplasmic reticulum membrane] | several | - | - | -
fecosterol transport (reversible) | fecosterol [cytoplasm] -> fecosterol [extracellular] | several | - | C5DJ18_LACTC or Lachancea_thermotolerans@Seq_272 or C5DNS5_LACTC or C5DBE4_LACTC or Lachancea_thermotolerans@Seq_843 | -
fecosterol transport | fecosterol [extracellular] -> fecosterol [cytoplasm] | several | - | C5DJ18_LACTC or Lachancea_thermotolerans@Seq_272 or C5DNS5_LACTC or C5DBE4_LACTC or Lachancea_thermotolerans@Seq_843 | -
fecosterol transport (reversible) | fecosterol [cytoplasm] -> fecosterol [cell envelope] | several | - | C5DJ18_LACTC or Lachancea_thermotolerans@Seq_272 or C5DNS5_LACTC or C5DBE4_LACTC or Lachancea_thermotolerans@Seq_843 | -
fecosterol transport | fecosterol [cell envelope] -> fecosterol [cytoplasm] | several | - | C5DJ18_LACTC or Lachancea_thermotolerans@Seq_272 or C5DNS5_LACTC or C5DBE4_LACTC or Lachancea_thermotolerans@Seq_843 | -
fecosteryl ester hydrolase (18:1), lipid particle | H2O + fecosteryl oleate -> fecosterol + H+ + oleate | lipid particle | 3.1.1.13 | C5DCI9_LACTC | -
lanosteryl ester hydrolase (16:1), lipid particle | H2O + lanosteryl palmitoleate -> H+ + palmitoleate + lanosterol | lipid particle | 3.1.1.13 | C5DCI9_LACTC | -
lanosterol transport, ER membrane-lipid particle (reversible) | lanosterol [lipid particle] -> lanosterol [endoplasmic reticulum membrane] | several | - | - | -
lanosterol transport, ER membrane-lipid particle | lanosterol [endoplasmic reticulum membrane] -> lanosterol [lipid particle] | several | - | - | -
lanosterol transport, cytoplasm-ER membrane (reversible) | lanosterol [endoplasmic reticulum membrane] -> lanosterol [cytoplasm] | several | - | - | -
lanosterol transport, cytoplasm-ER membrane | lanosterol [cytoplasm] -> lanosterol [endoplasmic reticulum membrane] | several | - | - | -
lanosterol transport (reversible) | lanosterol [cytoplasm] -> lanosterol [extracellular] | several | - | C5DJ18_LACTC or Lachancea_thermotolerans@Seq_272 or C5DNS5_LACTC or C5DBE4_LACTC or Lachancea_thermotolerans@Seq_843 | -
lanosterol transport | lanosterol [extracellular] -> lanosterol [cytoplasm] | several | - | C5DJ18_LACTC or Lachancea_thermotolerans@Seq_272 or C5DNS5_LACTC or C5DBE4_LACTC or Lachancea_thermotolerans@Seq_843 | -
lanosteryl ester hydrolase (18:1), lipid particle | H2O + lanosteryl oleate -> H+ + oleate + lanosterol | lipid particle | 3.1.1.13 | C5DCI9_LACTC | -
zymosteryl ester hydrolase (16:1), lipid particle | H2O + zymosteryl palmitoleate -> H+ + zymosterol + palmitoleate | lipid particle | 3.1.1.13 | C5DCI9_LACTC | -
zymosterol transport, ER membrane-lipid particle (reversible) | zymosterol [lipid particle] -> zymosterol [endoplasmic reticulum membrane] | several | - | - | -
zymosterol transport, ER membrane-lipid particle | zymosterol [endoplasmic reticulum membrane] -> zymosterol [lipid particle] | several | - | - | -
zymosterol transport, cytoplasm-ER membrane (reversible) | zymosterol [endoplasmic reticulum membrane] -> zymosterol [cytoplasm] | several | - | - | -
zymosterol transport, cytoplasm-ER membrane | zymosterol [cytoplasm] -> zymosterol [endoplasmic reticulum membrane] | several | - | - | -
zymosterol transport (reversible) | zymosterol [cytoplasm] -> zymosterol [cell envelope] | several | - | C5DJ18_LACTC or Lachancea_thermotolerans@Seq_272 or C5DNS5_LACTC or C5DBE4_LACTC or Lachancea_thermotolerans@Seq_843 | -
zymosterol transport | zymosterol [cell envelope] -> zymosterol [cytoplasm] | several | - | C5DJ18_LACTC or Lachancea_thermotolerans@Seq_272 or C5DNS5_LACTC or C5DBE4_LACTC or Lachancea_thermotolerans@Seq_843 | -
zymosterol transport (reversible) | zymosterol [cell envelope] -> zymosterol [extracellular] | several | - | C5DJ18_LACTC or Lachancea_thermotolerans@Seq_272 or C5DNS5_LACTC or C5DBE4_LACTC or Lachancea_thermotolerans@Seq_843 | -
zymosterol transport | zymosterol [extracellular] -> zymosterol [cell envelope] | several | - | C5DJ18_LACTC or Lachancea_thermotolerans@Seq_272 or C5DNS5_LACTC or C5DBE4_LACTC or Lachancea_thermotolerans@Seq_843 | -
zymosteryl ester hydrolase (18:1), lipid particle | H2O + zymosteryl oleate -> H+ + zymosterol + oleate | lipid particle | 3.1.1.13 | C5DCI9_LACTC | -
zymosteryl ester hydrolase (16:1), cell envelope | H2O + zymosteryl palmitoleate -> H+ + zymosterol + palmitoleate | cell envelope | 3.1.1.13 | C5DCI9_LACTC | -
zymosteryl ester hydrolase (18:1), cell envelope | H2O + zymosteryl oleate -> H+ + zymosterol + oleate | cell envelope | 3.1.1.13 | C5DCI9_LACTC | -
(R)-mevalonate transport | (R)-mevalonate [extracellular] -> (R)-mevalonate [cytoplasm] | several | - | - | -
(R)-mevalonate transport (reversible) | (R)-mevalonate [cytoplasm] -> (R)-mevalonate [extracellular] | several | - | - | -
(R,R)-butanediol transport | (R,R)-2,3-butanediol [cytoplasm] -> (R,R)-2,3-butanediol [extracellular] | several | - | - | -
(R,R)-butanediol transport (reversible) | (R,R)-2,3-butanediol [extracellular] -> (R,R)-2,3-butanediol [cytoplasm] | several | - | - | -
5-formyltetrahydrofolic acid transport | 5-formyltetrahydrofolic acid [extracellular] -> 5-formyltetrahydrofolic acid [cytoplasm] | several | - | - | -